Pathway: Lysine biosynthesis - Streptococcus tangpeifui
KEGG pathway stag00300
Organism: Streptococcus tangpeifui (Prokaryotes > Bacteria > Bacilli > Streptococcus)
Derived from the reference map by orthology, which does not show that the pathway is active here.
Only part of this genome's gene assignments is listed here.
Class: Metabolism > Amino acid metabolism

Reactions:
- (2S,4S)-4-Hydroxy-2,3,4,5-tetrahydrodipicolinate => 2,3,4,5-Tetrahydrodipicolinate. 2,3,4,5-Tetrahydrodipicolinate + NAD+ + H2O <=> (2S,4S)-4-Hydroxy-2,3,4,5-tetrahydrodipicolinate + NADH + H+ (R04198, EC 1.17.1.8). Catalysed by 4-hydroxy-tetrahydrodipicolinate reductase: dapB (ACFSN5_05510).
- (2S,4S)-4-Hydroxy-2,3,4,5-tetrahydrodipicolinate => 2,3,4,5-Tetrahydrodipicolinate. 2,3,4,5-Tetrahydrodipicolinate + NADP+ + H2O <=> (2S,4S)-4-Hydroxy-2,3,4,5-tetrahydrodipicolinate + NADPH + H+ (R04199, EC 1.17.1.8). Catalysed by 4-hydroxy-tetrahydrodipicolinate reductase: dapB.
- 2,3,4,5-Tetrahydrodipicolinate => N-Succinyl-2-L-amino-6-oxoheptanedioate. Succinyl-CoA + 2,3,4,5-Tetrahydrodipicolinate + H2O <=> CoA + N-Succinyl-2-L-amino-6-oxoheptanedioate (R04365, EC 2.3.1.117). Catalysed by 2,3,4,5-tetrahydropyridine-2,6-dicarboxylate N-succinyltransferase: dapD (ACFSN5_09935).
- UDP-N-acetylmuramoyl-L-alanyl-gamma-D-glutamyl-meso-2,6-diaminopimelate => UDP-N-acetylmuramoyl-L-alanyl-D-glutamyl-6-carboxy-L-lysyl-D-alanyl-D-alanine. ATP + UDP-N-acetylmuramoyl-L-alanyl-gamma-D-glutamyl-meso-2,6-diaminopimelate + D-Alanyl-D-alanine <=> ADP + Orthophosphate + UDP-N-acetylmuramoyl-L-alanyl-D-glutamyl-6-carboxy-L-lysyl-D-alanyl-D-alanine (R04617, EC 6.3.2.10). Catalysed by UDP-N-acetylmuramoyl-tripeptide--D-alanyl-D-alanine ligase: murF (ACFSN5_03175).
